A KEGG organism pathway
Organism: Tatumella sp. TA1 (Prokaryotes > Bacteria > Enterobacteria > Tatumella)
Genes are placed on KEGG's reference pathway by orthology. The organism may not use every step.
Only part of this genome's gene assignments is listed here.

Reactions
- Hydrogen peroxide => Oxygen. 2 Hydrogen peroxide <=> Oxygen + 2 H2O (R00009, EC 1.11.1.6). Catalysed by catalase: EFZ10_07545.
- Glycine => Ammonia. Glycine + Tetrahydrofolate + NAD+ <=> 5,10-Methylenetetrahydrofolate + Ammonia + CO2 + NADH + H+ (R01221, EC 1.4.1.27). Catalysed by dihydrolipoyl dehydrogenase: lpdA (EFZ10_11765); glycine cleavage system T protein (aminomethyltransferase): gcvT (EFZ10_12390); glycine cleavage system H protein: gcvH (EFZ10_12385).
- Acetyl-CoA + Oxaloacetate <=> Citrate. Citrate + CoA <=> Acetyl-CoA + H2O + Oxaloacetate (R00351, EC 2.3.3.1). Catalysed by citrate synthase: EFZ10_04575.
- Citrate <=> cis-Aconitate. Citrate <=> cis-Aconitate + H2O (R01325, EC 4.2.1.3). Catalysed by aconitate hydratase 2 / 2-methylisocitrate dehydratase: acnB (EFZ10_11760).
- cis-Aconitate <=> Isocitrate. Isocitrate <=> cis-Aconitate + H2O (R01900, EC 4.2.1.3). Catalysed by aconitate hydratase 2 / 2-methylisocitrate dehydratase: acnB.
- Acetate => Acetyl-CoA. ATP + Acetate + CoA <=> AMP + Diphosphate + Acetyl-CoA (R00235, EC 6.2.1.1). Catalysed by acetyl-CoA synthetase: acs (EFZ10_01935).
- N-Formylderivatives => Formate. 10-Formyltetrahydrofolate + H2O <=> Formate + Tetrahydrofolate (R00944, EC 3.5.1.10). Catalysed by formyltetrahydrofolate deformylase: purU (EFZ10_06905).

Name of this pathway: Glyoxylate and dicarboxylate metabolism - Tatumella sp. TA1
KEGG pathway tatu00630
Class: Metabolism > Carbohydrate metabolism
